A KEGG organism pathway
Organism: Dolichospermum sp. UHCC 0315A (Prokaryotes > Bacteria > Cyanobacteriota > Dolichospermum)
The steps and any description are KEGG's general ones. This genome's genes are matched to them by orthology.

Genes
* htpG (BMF77_00416): Chaperone protein HtpG [K04079]
* hspA (BMF77_02829): Spore protein SP21 [K13993]

The pathway described above: Protein processing in endoplasmic reticulum - Dolichospermum sp. UHCC 0315A
KEGG pathway dou04141
Class: Genetic Information Processing > Folding, sorting and degradation

The endoplasmic reticulum (ER) is a subcellular organelle where proteins are folded with the help of lumenal chaperones. Newly synthesized peptides enter the ER via the sec61 pore and are glycosylated. Correctly folded proteins are packaged into transport vesicles that shuttle them to the Golgi complex. Misfolded proteins are retained within the ER lumen in complex with molecular chaperones. Proteins that are terminally misfolded bind to BiP and are directed toward degradation through the proteasome in a process called ER-associated degradation (ERAD). Accumulation of misfolded proteins in the ER causes ER stress and activates a signaling pathway called the unfolded protein response (UPR). In certain severe situations, however, the protective mechanisms activated by the UPR are not sufficient to restore normal ER function and cells die by apoptosis.
